Organism: Micromonospora mirobrigensis. Proteins placed by automatic annotation (unreviewed entries).

Sub-pathway: D-glyceraldehyde 3-phosphate and glycerone phosphate from D-glucose
Step 2 of 4: glucose-6-phosphate isomerase (EC 5.3.1.9). Genes: pgi (GA0070564_102415, A0A1C4WPF9)
  alpha-D-glucose 6-phosphate = beta-D-fructose 6-phosphate [RHEA:11816]
Step 3 of 4: diphosphate--fructose-6-phosphate 1-phosphotransferase (EC 2.7.1.90). Genes: pfp (GA0070564_10856, A0A1C5A7L9)
  beta-D-fructose 6-phosphate + diphosphate = beta-D-fructose 1,6-bisphosphate + phosphate + H(+) [RHEA:13613]
Step 4 of 4: fructose-bisphosphate aldolase (EC 4.1.2.13). Genes: GA0070564_1011349 (A0A1C4VPA2)
  beta-D-fructose 1,6-bisphosphate = D-glyceraldehyde 3-phosphate + dihydroxyacetone phosphate [RHEA:14729]

Sub-pathway: D-glyceraldehyde 3-phosphate from glycerone phosphate
Step 1 of 1: triose-phosphate isomerase (EC 5.3.1.1). Genes: tpiA (GA0070564_1148, A0A1C5AMU4)
  D-glyceraldehyde 3-phosphate = dihydroxyacetone phosphate [RHEA:18585]

Sub-pathway: pyruvate from D-glyceraldehyde 3-phosphate
Step 2 of 5: phosphoglycerate kinase (EC 2.7.2.3). Genes: pgk (GA0070564_1147, A0A1C5AN20)
  (2R)-3-phosphoglycerate + ATP = (2R)-3-phospho-glyceroyl phosphate + ADP [RHEA:14801]
Step 3 of 5: phosphoglycerate mutase (2,3-diphosphoglycerate-dependent) (EC 5.4.2.11); phosphoglycerate mutase (2,3-diphosphoglycerate-independent) (EC 5.4.2.12). Genes: gpmA (GA0070564_106347, A0A1C4ZV47)
  (2R)-2-phosphoglycerate = (2R)-3-phosphoglycerate [RHEA:15901]
Step 4 of 5: phosphopyruvate hydratase (EC 4.2.1.11). Genes: eno (GA0070564_101619, A0A1C4UNR7)
  (2R)-2-phosphoglycerate = phosphoenolpyruvate + H2O [RHEA:10164]
Step 5 of 5: pyruvate kinase (EC 2.7.1.40). Genes: GA0070564_108191 (A0A1C5AAN4)
  pyruvate + ATP = phosphoenolpyruvate + ADP + H(+) [RHEA:18157]

Pathway: glycolysis (carbohydrate degradation) in Micromonospora mirobrigensis.
